Polymyxin Resistance (SMP0477345, PW498881)

Organism: Bacteroides nordii CL02T12C05
Category: Metabolite Pathway / Metabolic
Propagated by homology from SMP0002065

Summary:
UDP-glucuronic acid compound undergoes a NAD dependent reaction through a bifunctional polymyxin resistance protein to produce UDP-Beta-L-threo-pentapyranos-4-ulose. This compound then reacts with L-glutamic acid through a UDP-4-amino-4-deoxy-L-arabinose--oxoglutarate aminotransferase to produce an oxoglutaric acid and UDP-4-amino-4-deoxy-beta-L-arabinopyranose The latter compound interacts with a N10-formyl-tetrahydrofolate through a bifunctional polymyxin resistance protein ArnA, resulting in a tetrahydrofolate, a hydrogen ion and a UDP-4-deoxy-4-formamido-beta-L-arabinopyranose, which in turn reacts with a product of the methylerythritol phosphate and polysoprenoid biosynthesis pathway, di-trans,octa-cis-undecaprenyl phosphate to produce a 4-deoxy-4-formamido-alpha-L-arabinopyranosyl ditrans, octacis-undecaprenyl phosphate. The compound 4-deoxy-4-formamido-alpha-L-arabinopyranosyl ditrans, octacis-undecaprenyl phosphate hypothetically reacts with water and results in the release of a formic acid and 4-amino-4-deoxy-α-L-arabinopyranosyl ditrans,octacis-undecaprenyl phosphate which in turn reacts with a KDO2-lipid A through a 4-amino-4-deoxy-L-arabinose transferase resulting in the release of a di-trans,octa-cis-undecaprenyl phosphate and a L-Ara4N-modified KDO2-Lipid A

Proteins:
Methionyl-tRNA formyltransferase; Aminotransferase; Membrane protein

Genes in the diagram:
fmt, HMPREF1068_00852, HMPREF1068_02892, HMPREF1068_00242

Compounds and other labels in the diagram:
(KDO)2-lipid A; 10-Formyltetrahydrofolate; 4-Amino-4-deoxy-α-L-arabinopyranosyl di-trans,octa-cis-undecaprenyl phosphate; 4-deoxy-4-formamido-α-L-arabinopyranosyl ditrans,octacis-undecaprenyl phosphate; Carbon dioxide; di-trans,octa-cis-undecaprenyl diphosphate; di-trans,octa-cis-undecaprenyl phosphate; Formic acid; Hydrogen Ion; L-Ara4N-modified KDO2-Lipid A; L-Glutamic acid; NAD; NADH; Oxoglutaric acid; Protein; Tetrahydrofolate; UDP-4-amino-4-deoxy-β-L-arabinopyranose; UDP-4-deoxy-4-formamido-β-L-arabinopyranose; UDP-β-L-Threo-pentapyranos-4-ulose; Uridine diphosphate glucuronic acid; Water

Reactions among these elements:
1. 4-deoxy-4-formamido-α-L-arabinopyranosyl ditrans,octacis-undecaprenyl phosphate + Water => 4-Amino-4-deoxy-α-L-arabinopyranosyl di-trans,octa-cis-undecaprenyl phosphate + Formic acid